# Autophagy - animal - Oncorhynchus keta (chum salmon)
KEGG pathway oke04140
Organism: Oncorhynchus keta (chum salmon) (Eukaryotes > Animals > Fishes > other Teleostei)
The steps and any description are KEGG's general ones. This genome's genes are matched to them by orthology.
Class: Cellular Processes > Transport and catabolism

Autophagy (or macroautophagy) is a cellular catabolic pathway involving in protein degradation, organelle turnover, and non-selective breakdown of cytoplasmic components, which is evolutionarily conserved among eukaryotes and exquisitely regulated. This progress initiates with production of the autophagosome, a double-membrane intracellular structure of reticular origin that engulfs cytoplasmic contents and ultimately fuses with lysosomes for cargo degradation. Autophagy is regulated in response to extra- or intracellular stress and signals such as starvation, growth factor deprivation and ER stress. Constitutive level of autophagy plays an important role in cellular homeostasis and maintains quality control of essential cellular components.

Interactions and regulation (reference wiring, genes placed by orthology)
The complex of igf1ra/118401242 [IGF1R] + 118390715 [INS]/118391666 [INS]/127913761 [INS] activates irs1 group (irs1, 118368784 [IRS1], si:ch211-284e13.4, 118391224 [IRS1], 118391996 [IRS1], 118369199 [IRS2], 118370111 [IRS2], 118370511 [IRS2], 118372756 [IRS2], 118384960 [IRS2], 118392214 [IRS2]).
The complex of igf1ra/118401242 [IGF1R] + 118390715 [INS]/118391666 [INS]/127913761 [INS] indirectly activates kras group (kras, mrasa, rras2, rras, 118370933 [HRAS], 118395741 [HRAS], zgc:55558, 118401106 [KRAS], 118366973 [MRAS], 118370204 [MRAS], 118358954 [RRAS2], 118362605 [RRAS2]).
irs1 group activates pik3cd group (pik3cd, pik3ca, 118379169 [PIK3CA_B_D], 118392345 [PIK3CA_B_D], 118394435 [PIK3CA_B_D], 118402342 [PIK3CA_B_D], zgc:158659, 118385486 [PIK3R1_2_3], 118387445 [PIK3R1_2_3], 118401465 [PIK3R1_2_3], 118402287 [PIK3R1_2_3]).
pik3cd group activates Phosphatidylinositol-3,4,5-trisphosphate by phosphorylation.
Phosphatidylinositol-3,4,5-trisphosphate activates pdpk1a group (pdpk1a, pdpk1b, 118357632 [PDPK1], 118365343 [PDPK1]).
pdpk1a group activates akt1 group (akt1, akt2, akt3a, 118364993 [AKT], 118368360 [AKT], 118385730 [AKT], 118386979 [AKT], 118389183 [AKT], 118390569 [AKT], 118391055 [AKT], 118398585 [AKT]) by phosphorylation.
akt1 group inhibits 118380360 [TSC2] by phosphorylation.
118380360 [TSC2] inhibits 118370839 [RHEB] group (118370839 [RHEB], 118388571 [RHEB], 118397906 [RHEB], 118400299 [RHEB], 127907542 [RHEB], 127911130 [RHEB]).
118370839 [RHEB] group activates the complex of si:dkeyp-97e7.9 group (si:dkeyp-97e7.9, 127918497 [DEPTOR], 127918498 [DEPTOR], 127920690 [DEPTOR]) + mtor + 118384726 [AKT1S1] + mlst8.
The complex of si:dkeyp-97e7.9 group + mtor + 118384726 [AKT1S1] + mlst8 activates 118373913 [IGBP1]/118391336 [IGBP1] and 118357480 [RPS6KB] group (118357480 [RPS6KB], 118362930 [RPS6KB], 118371996 [RPS6KB], 118390082 [RPS6KB], 118395388 [RPS6KB], 118397484 [RPS6KB]).
The complex of si:dkeyp-97e7.9 group + mtor + 118384726 [AKT1S1] + mlst8 inhibits ulk1a group (ulk1a, 118385507 [ULK1], 118387480 [ULK1], 118395899 [ULK2], 118397537 [ULK2]) and atg13/118358039 [ATG13] by phosphorylation.
118357480 [RPS6KB] group indirectly inhibits irs1 group.
118373913 [IGBP1]/118391336 [IGBP1] activates ppp2cb group (ppp2cb, 118376385 [PPP2C], 118389829 [PPP2C], 118390899 [PPP2C], 118393613 [PPP2C]).
ppp2cb group inhibits ulk1a group by dephosphorylation.
ulk1a group activates rb1cc1/118401969 [RB1CC1], atg13/118358039 [ATG13], becn1 and smcr8a/smcr8b/127919015 [SMCR8] by phosphorylation.
ulk1a group activates atg14/118368091 [ATG14L].
ulk1a group binds 118390096 [ATG101].
atg13/118358039 [ATG13] binds rb1cc1/118401969 [RB1CC1] and 118390096 [ATG101].
atg13/118358039 [ATG13] activates atg14/118368091 [ATG14L].
rb1cc1/118401969 [RB1CC1] activates atg16l1/118381128 [ATG16L2].
atg14/118368091 [ATG14L] activates 118381777 [NRBF2].
atg14/118368091 [ATG14L] binds becn1.
becn1 activates 118381777 [NRBF2] and pik3c3.
118381777 [NRBF2] activates pik3c3.
pik3c3 activates 1-Phosphatidyl-D-myo-inositol by phosphorylation.
kras group indirectly activates pdpk1a group.
kras group activates raf1a/118359627 [RAF1].
raf1a/118359627 [RAF1] activates map2k2b/118359232 [MAP2K2]/118389751 [MAP2K2] by phosphorylation.
map2k2b/118359232 [MAP2K2]/118389751 [MAP2K2] activates 118358931 [ERK] group (118358931 [ERK], 118380828 [ERK], 118384271 [ERK], 127907089 [ERK]) by phosphorylation.
118358931 [ERK] group activates 118380360 [TSC2] by phosphorylation.
118357469 [PTEN] group (118357469 [PTEN], 118368423 [PTEN], 118369719 [PTEN], 118400200 [PTEN]) inhibits Phosphatidylinositol-3,4,5-trisphosphate by dephosphorylation.
si:dkeyp-97e7.9 group inhibits mtor.
The complex of 127921842 [TBK1]/127927215 [TBK1] + tank/118385999 [TANK] activates smcr8a/smcr8b/127919015 [SMCR8] by phosphorylation.
The complex of c9orf72 + wdr41 + smcr8a/smcr8b/127919015 [SMCR8] activates 118375117 [RAB8A] group (118375117 [RAB8A], 118388881 [RAB8A], 118401751 [RAB8A], 118377722 [RAB39B], 118384972 [RAB39B], 118390525 [RAB39B], 118392224 [RAB39B], 118397730 [RAB39B], 118399483 [RAB39B]).
118375117 [RAB8A] group binds GDP.
118375117 [RAB8A] group binds GTP.
118375117 [RAB8A] group activates sqstm1/118379271 [SQSTM1].
rab1ba group (rab1ba, 118365010 [RAB1A], 118368647 [RAB1A], 118369625 [RAB1A], 118384977 [RAB1A], 118385224 [RAB1A], 118389163 [RAB1A], 118390513 [RAB1A], 118397204 [RAB1A], 118400897 [RAB1A]) activates c9orf72.
c9orf72 binds ulk1a group, atg13/118358039 [ATG13] and rb1cc1/118401969 [RB1CC1].
prkcda group (prkcda, 118388418 [PRKCD], 118399847 [PRKCD], 118400310 [PRKCD]) activates mapk9 group (mapk9, 118357754 [JNK], 118367713 [JNK], 118369466 [JNK], 118373295 [JNK], 118375883 [JNK], 118387819 [JNK], 118402372 [JNK]).
mapk9 group inhibits the complex of 118361192 [BCL2] group (118361192 [BCL2], 118370586 [BCL2], 118394741 [BCL2], 118401676 [BCL2]) + 118359536 [BCL2L1] group (118359536 [BCL2L1], 118361049 [BCL2L1], 118388372 [BCL2L1], 118400104 [BCL2L1]) by phosphorylation.
The complex of 118361192 [BCL2] group + 118359536 [BCL2L1] group inhibits becn1.
The complex of rraga + 118362783 [RRAGC_D] activates the complex of si:dkeyp-97e7.9 group + mtor + 118384726 [AKT1S1] + mlst8.
mlst8 binds mtor.
118389281 [STK11]/118395066 [STK11]/118401802 [STK11] activates prkaa2 group (prkaa2, 118385406 [PRKAA], 118387401 [PRKAA], 118392057 [PRKAA]) by phosphorylation.
prkaa2 group activates 118380360 [TSC2] by phosphorylation.
118373623 [CAMKK2]/118385363 [CAMKK2] activates prkaa2 group by phosphorylation.
118362329 [MAP3K7]/118368467 [MAP3K7]/118386791 [MAP3K7] activates prkaa2 group by phosphorylation.
prkacaa group (prkacaa, prkacba, prkacbb, 118381223 [PKA], 118384731 [PKA], 118401987 [PKA]) inhibits prkaa2 group, ulk1a group, atg13/118358039 [ATG13] and map1lc3a group (map1lc3a, map1lc3cl, map1lc3b, 127927362 [GABARAP], 118364714 [MAP1LC], 118389575 [MAP1LC], 118401365 [MAP1LC]) by phosphorylation.
prkacaa group activates 118384726 [AKT1S1] by phosphorylation.
118384726 [AKT1S1] inhibits mtor.
118388347 [ITPR1] group (118388347 [ITPR1], 118388636 [ITPR1], 118400084 [ITPR1], 118400343 [ITPR1]) inhibits becn1.
traf6 activates ulk1a group by ubiquitination.
tp53inp2b/118358436 [TP53INP2]/si:ch211-260e23.9 activates map1lc3a group.
118372148 [ERN1] group (118372148 [ERN1], 118372151 [ERN1], 127919249 [ERN1], 127928241 [ERN1]) indirectly activates mapk9 group.
dapk2b group (dapk2b, dapk2a, dapk3, 118364512 [DAPK], 118367560 [DAPK], 118394956 [DAPK], 118398071 [DAPK], 118399437 [DAPK]) activates becn1 by phosphorylation.
badb/118390355 [BAD] inhibits the complex of 118361192 [BCL2] group + 118359536 [BCL2L1] group.
118366035 [HMGB1] group (118366035 [HMGB1], 118384892 [HMGB1], 118397038 [HMGB1], 127933021 [HMGB1]) activates becn1.
pik3r4 activates pik3c3.
mtmr3 group (mtmr3, 118382693 [MTMR3_4], 118391766 [MTMR3_4], 118393083 [MTMR3_4]) inhibits 1-Phosphatidyl-1D-myo-inositol 3-phosphate by dephosphorylation.
1-Phosphatidyl-1D-myo-inositol 3-phosphate activates 118371001 [WIPI1_2]/118357400 [WDR45] and zfyve1 group (zfyve1, 118362471 [ZFYVE1], 118384503 [ZFYVE1], 118397274 [ZFYVE1]).
118371001 [WIPI1_2]/118357400 [WDR45] activates atg16l1/118381128 [ATG16L2].
mtmr14/118399711 [MTMR14] inhibits 1-Phosphatidyl-1D-myo-inositol 3-phosphate by dephosphorylation.
atg7 activates 118374050 [ATG12]/127915256 [ATG12] and map1lc3a group.
118374050 [ATG12]/127915256 [ATG12] binds 118364467 [ATG5]/118367522 [ATG5].
atg10 activates 118374050 [ATG12]/127915256 [ATG12].
atg16l1/118381128 [ATG16L2] binds the complex of 118364467 [ATG5]/118367522 [ATG5] + 118374050 [ATG12]/127915256 [ATG12].
118363480 [RAB33B]/118377871 [RAB33B]/127919008 [RAB33B] activates atg16l1/118381128 [ATG16L2].
The complex of 118374050 [ATG12]/127915256 [ATG12] + 118364467 [ATG5]/118367522 [ATG5] + atg16l1/118381128 [ATG16L2] indirectly activates map1lc3a group.
118365960 [PRKCQ]/118392573 [PRKCQ] indirectly activates map1lc3a group.
118400704 [ATG4] activates map1lc3a group.
Phosphatidylethanolamine binds map1lc3a group.
map1lc3a group binds sqstm1 group (sqstm1, optn, wdfy3, 118379271 [SQSTM1], 118366279 [OPTN]).
sqstm1 group binds 118394511 [RP-L40e]/118369818 [RP-S27Ae]/118399391 [RP-S27Ae].
118387406 [YKT6] binds snap29.
snap29 binds 118386832 [STX7]/118398721 [STX7].
snap29 binds 118358490 [VAMP8].
map1lc3a group binds epg5, 118357607 [PLEKHM1], vps11 group (vps11, vps16, vps18, vps41, 118378544 [VPS18], 118358348 [VPS33A], 118361489 [VPS41]) and birc6/118361340 [BIRC6].
epg5 binds rab7a group (rab7a, 118358322 [RAB7A], 118374926 [RAB7A], zgc:100918, 118388412 [RAB7A], 118388589 [RAB7A], 118400317 [RAB7A]).
vps11 group binds rab7a group.
118357607 [PLEKHM1] binds rab7a group.

Genes
pik3c3 (118392109): phosphatidylinositol 3-kinase catalytic subunit type 3 isoform X1 [K00914; EC 2.7.1.137]
pik3cd (118360982): phosphatidylinositol 4,5-bisphosphate 3-kinase catalytic subunit delta isoform isoform X1 [K00922; EC 2.7.1.153]
118379169: phosphatidylinositol 4,5-bisphosphate 3-kinase catalytic subunit beta isoform-like [K00922; EC 2.7.1.153]
pik3ca (118391499): phosphatidylinositol 4,5-bisphosphate 3-kinase catalytic subunit alpha isoform isoform X1 [K00922; EC 2.7.1.153]
118392345: phosphatidylinositol 4,5-bisphosphate 3-kinase catalytic subunit beta isoform [K00922; EC 2.7.1.153]
118394435: phosphatidylinositol 4,5-bisphosphate 3-kinase catalytic subunit alpha isoform-like [K00922; EC 2.7.1.153]
118402342: phosphatidylinositol 4,5-bisphosphate 3-kinase catalytic subunit alpha isoform-like [K00922; EC 2.7.1.153]
zgc:158659 (127906907): phosphatidylinositol 4,5-bisphosphate 3-kinase catalytic subunit alpha isoform [K00922; EC 2.7.1.153]
118357469: phosphatidylinositol 3,4,5-trisphosphate 3-phosphatase and dual-specificity protein phosphatase PTEN isoform X1 [K01110; EC 3.1.3.16, 3.1.3.48, 3.1.3.67]
118368423: phosphatidylinositol 3,4,5-trisphosphate 3-phosphatase and dual-specificity protein phosphatase PTEN-like isoform X1 [K01110; EC 3.1.3.16, 3.1.3.48, 3.1.3.67]
118369719: phosphatidylinositol 3,4,5-trisphosphate 3-phosphatase and dual-specificity protein phosphatase PTEN-like isoform X1 [K01110; EC 3.1.3.16, 3.1.3.48, 3.1.3.67]
118400200: phosphatidylinositol 3,4,5-trisphosphate 3-phosphatase and dual-specificity protein phosphatase PTEN-like isoform X1 [K01110; EC 3.1.3.16, 3.1.3.48, 3.1.3.67]
118362819: cathepsin B-like [K01363; EC 3.4.22.1]
118379777: cathepsin B-like isoform X1 [K01363; EC 3.4.22.1]
ctsbb (118387010): cathepsin Bb [K01363; EC 3.4.22.1]
cts12 (118359164): procathepsin L [K01365; EC 3.4.22.15]
ctsl.1 (118375400): cathepsin L.1 [K01365; EC 3.4.22.15]
118381839: procathepsin L-like isoform X1 [K01365; EC 3.4.22.15]
118383852: procathepsin L-like isoform X1 [K01365; EC 3.4.22.15]
118387870: procathepsin L-like [K01365; EC 3.4.22.15]
118389125: procathepsin L-like [K01365; EC 3.4.22.15]
118391507: procathepsin L-like [K01365; EC 3.4.22.15]
118358749: cathepsin D-like [K01379; EC 3.4.23.5]
118365157: cathepsin D-like [K01379; EC 3.4.23.5]
118381979: LOW QUALITY PROTEIN: cathepsin D-like [K01379; EC 3.4.23.5]
118384373: cathepsin D-like [K01379; EC 3.4.23.5]
127924175: LOW QUALITY PROTEIN: cathepsin D-like [K01379; EC 3.4.23.5]
118390355: bcl2-associated agonist of cell death-like [K02158]
badb (127916301): BCL2 associated agonist of cell death b [K02158]
118361192: apoptosis regulator Bcl-2-like isoform X1 [K02161]
118370586: apoptosis regulator Bcl-2-like [K02161]
118394741: apoptosis regulator Bcl-2-like [K02161]
118401676: apoptosis regulator Bcl-2-like [K02161]
118385486: phosphatidylinositol 3-kinase regulatory subunit alpha-like isoform X3 [K02649]
118387445: phosphatidylinositol 3-kinase regulatory subunit alpha isoform X3 [K02649]
118401465: phosphatidylinositol 3-kinase regulatory subunit gamma-like [K02649]
118402287: phosphatidylinositol 3-kinase regulatory subunit gamma-like [K02649]
118370933: GTPase HRas [K02833]
118395741: GTPase HRas [K02833]
118394511: ubiquitin-60S ribosomal protein L40-like [K02927]
118369818: ubiquitin-40S ribosomal protein S27a [K02977]
118399391: ubiquitin-40S ribosomal protein S27a-like [K02977]
traf6 (118381203): TNF receptor-associated factor 6 [K03175; EC 2.3.2.27]
prkacaa (118374464): protein kinase, cAMP-dependent, catalytic, alpha, genome duplicate a [K04345; EC 2.7.11.11]
118381223: cAMP-dependent protein kinase catalytic subunit alpha-like [K04345; EC 2.7.11.11]
118384731: cAMP-dependent protein kinase catalytic subunit alpha [K04345; EC 2.7.11.11]
prkacba (118386773): protein kinase, cAMP-dependent, catalytic, beta a isoform X1 [K04345; EC 2.7.11.11]
prkacbb (118394782): protein kinase, cAMP-dependent, catalytic, beta b [K04345; EC 2.7.11.11]
118401987: cAMP-dependent protein kinase catalytic subunit beta isoform X1 [K04345; EC 2.7.11.11]
118359627: RAF proto-oncogene serine/threonine-protein kinase [K04366; EC 2.7.11.1]
raf1a (118361399): raf-1 proto-oncogene, serine/threonine kinase a isoform X1 [K04366; EC 2.7.11.1]
118359232: dual specificity mitogen-activated protein kinase kinase 2-like [K04369; EC 2.7.12.2]
118389751: dual specificity mitogen-activated protein kinase kinase 2 [K04369; EC 2.7.12.2]
map2k2b (118401816): dual specificity mitogen-activated protein kinase kinase 2b [K04369; EC 2.7.12.2]
118358931: mitogen-activated protein kinase 1-like [K04371; EC 2.7.11.24]
118380828: mitogen-activated protein kinase 1-like isoform X1 [K04371; EC 2.7.11.24]
118384271: mitogen-activated protein kinase 1-like [K04371; EC 2.7.11.24]
127907089: mitogen-activated protein kinase 1 [K04371; EC 2.7.11.24]
118376385: serine/threonine-protein phosphatase 2A catalytic subunit alpha isoform-like isoform X2 [K04382; EC 3.1.3.16]
ppp2cb (118387273): serine/threonine-protein phosphatase 2A catalytic subunit beta isoform [K04382; EC 3.1.3.16]
118389829: serine/threonine-protein phosphatase 2A catalytic subunit alpha isoform-like isoform X1 [K04382; EC 3.1.3.16]
118390899: serine/threonine-protein phosphatase 2A catalytic subunit alpha isoform-like [K04382; EC 3.1.3.16]
118393613: serine/threonine-protein phosphatase 2A catalytic subunit beta isoform-like [K04382; EC 3.1.3.16]
118362329: mitogen-activated protein kinase kinase kinase 7-like [K04427; EC 2.7.11.25]
118368467: mitogen-activated protein kinase kinase kinase 7-like [K04427; EC 2.7.11.25]
118386791: mitogen-activated protein kinase kinase kinase 7-like isoform X7 [K04427; EC 2.7.11.25]
118357754: mitogen-activated protein kinase 8-like isoform X1 [K04440; EC 2.7.11.24]
118367713: mitogen-activated protein kinase 8 isoform X1 [K04440; EC 2.7.11.24]
118369466: mitogen-activated protein kinase 8 isoform X1 [K04440; EC 2.7.11.24]
118373295: mitogen-activated protein kinase 10-like isoform X1 [K04440; EC 2.7.11.24]
118375883: mitogen-activated protein kinase 9-like isoform X1 [K04440; EC 2.7.11.24]
mapk9 (118385734): mitogen-activated protein kinase 9 [K04440; EC 2.7.11.24]
118387819: mitogen-activated protein kinase 10 isoform X1 [K04440; EC 2.7.11.24]
118402372: mitogen-activated protein kinase 8-like isoform X1 [K04440; EC 2.7.11.24]
akt1 (118362163): RAC-alpha serine/threonine-protein kinase [K04456; EC 2.7.11.1]
118364993: RAC-gamma serine/threonine-protein kinase-like [K04456; EC 2.7.11.1]
118368360: RAC-alpha serine/threonine-protein kinase-like isoform X1 [K04456; EC 2.7.11.1]
118385730: RAC-beta serine/threonine-protein kinase-like [K04456; EC 2.7.11.1]
118386979: RAC-alpha serine/threonine-protein kinase-like isoform X1 [K04456; EC 2.7.11.1]
118389183: RAC-gamma serine/threonine-protein kinase-like [K04456; EC 2.7.11.1]
118390569: RAC-beta serine/threonine-protein kinase-like [K04456; EC 2.7.11.1]
118391055: RAC-beta serine/threonine-protein kinase [K04456; EC 2.7.11.1]
akt2 (118397568): RAC-beta serine/threonine-protein kinase [K04456; EC 2.7.11.1]
118398585: RAC-alpha serine/threonine-protein kinase isoform X1 [K04456; EC 2.7.11.1]
akt3a (118402823): RAC-gamma serine/threonine-protein kinase [K04456; EC 2.7.11.1]
118390715: insulin-like [K04526]
118391666: insulin [K04526]
127913761: insulin-like [K04526]
118359536: bcl-2-like protein 1 [K04570]
118361049: bcl-2-like protein 1 [K04570]
118388372: bcl-2-like protein 1 [K04570]
118400104: bcl-2-like protein 1 isoform X1 [K04570]
118357480: ribosomal protein S6 kinase beta-1-like isoform X1 [K04688; EC 2.7.11.1]
118362930: ribosomal protein S6 kinase beta-2-like isoform X1 [K04688; EC 2.7.11.1]
118371996: ribosomal protein S6 kinase beta-1-like isoform X1 [K04688; EC 2.7.11.1]
118390082: ribosomal protein S6 kinase beta-1-like [K04688; EC 2.7.11.1]
118395388: ribosomal protein S6 kinase beta-2-like isoform X1 [K04688; EC 2.7.11.1]
118397484: ribosomal protein S6 kinase beta-1-like isoform X2 [K04688; EC 2.7.11.1]
118380379: CASP8 and FADD-like apoptosis regulator [K04724]
118388347: inositol 1,4,5-trisphosphate receptor type 1-like isoform X1 [K04958]
118388636: inositol 1,4,5-trisphosphate receptor type 1 isoform X1 [K04958]
118400084: inositol 1,4,5-trisphosphate receptor type 1-like isoform X1 [K04958]
118400343: inositol 1,4,5-trisphosphate receptor type 1-like isoform X1 [K04958]
igf1ra (118396693): insulin-like growth factor 1a receptor [K05087; EC 2.7.10.1]
118401242: insulin-like growth factor 1 receptor [K05087; EC 2.7.10.1]
127921842: serine/threonine-protein kinase TBK1-like [K05410; EC 2.7.11.10]
127927215: serine/threonine-protein kinase TBK1-like [K05410; EC 2.7.11.10]
118388418: protein kinase C delta type-like [K06068; EC 2.7.11.13]
prkcda (118388586): protein kinase C, delta a [K06068; EC 2.7.11.13]
118399847: protein kinase C delta type-like isoform X1 [K06068; EC 2.7.11.13]
118400310: protein kinase C delta type-like [K06068; EC 2.7.11.13]
118357632: 3-phosphoinositide-dependent protein kinase 1-like [K06276; EC 2.7.11.1]
pdpk1a (118365314): 3-phosphoinositide-dependent protein kinase 1a [K06276; EC 2.7.11.1]
118365343: 3-phosphoinositide-dependent protein kinase 1-like isoform X1 [K06276; EC 2.7.11.1]
pdpk1b (118371044): 3-phosphoinositide dependent protein kinase 1b isoform X1 [K06276; EC 2.7.11.1]
lamp2 (118363631): lysosome-associated membrane glycoprotein 2 isoform X1 [K06528]
118366592: lysosome-associated membrane glycoprotein 1-like [K06528]
118380177: lysosome-associated membrane glycoprotein 2-like isoform X1 [K06528]
lamp1b (118386143): lysosome-associated membrane glycoprotein 1b [K06528]
lamp1a (127916859): lysosome-associated membrane glycoprotein 1a isoform X1 [K06528]
118369199: insulin receptor substrate 1-like [K07187]
118370111: insulin receptor substrate 2-like [K07187]
118370511: insulin receptor substrate 2-like [K07187]
118372756: insulin receptor substrate 2-like isoform X3 [K07187]
118384960: insulin receptor substrate 1-like [K07187]
118392214: insulin receptor substrate 2-B-like [K07187]
prkaa2 (118371674): 5'-AMP-activated protein kinase catalytic subunit alpha-2 isoform X1 [K07198; EC 2.7.11.31]
118385406: 5'-AMP-activated protein kinase catalytic subunit alpha-1-like [K07198; EC 2.7.11.31]
118387401: 5'-AMP-activated protein kinase catalytic subunit alpha-1-like [K07198; EC 2.7.11.31]
118392057: 5'-AMP-activated protein kinase catalytic subunit alpha-2-like isoform X1 [K07198; EC 2.7.11.31]
mtor (118361226): serine/threonine-protein kinase mTOR isoform X1 [K07203; EC 2.7.11.1]
118380360: LOW QUALITY PROTEIN: tuberin-like [K07207]
118370839: GTP-binding protein Rheb isoform X1 [K07208]
118388571: GTP-binding protein Rheb-like [K07208]
118397906: GTP-binding protein Rheb [K07208]
118400299: GTP-binding protein Rheb-like [K07208]
127907542: GTP-binding protein Rheb-like [K07208]
127911130: GTP-binding protein Rheb-like [K07208]
118389281: serine/threonine-protein kinase STK11-like isoform X1 [K07298; EC 2.7.11.1]
118395066: serine/threonine-protein kinase STK11-like isoform X1 [K07298; EC 2.7.11.1]
118401802: serine/threonine-protein kinase STK11-like [K07298; EC 2.7.11.1]
118373623: calcium/calmodulin-dependent protein kinase kinase 2-like isoform X1 [K07359; EC 2.7.11.17]
118385363: calcium/calmodulin-dependent protein kinase kinase 2 [K07359; EC 2.7.11.17]
zgc:55558 (118380185): GTPase KRas [K07827]
kras (118395795): GTPase KRas isoform X1 [K07827]
118401106: GTPase KRas isoform X1 [K07827]
118358954: ras-related protein R-Ras-like isoform X1 [K07830]
118362605: ras-related protein R-Ras2 [K07830]
rras2 (118371439): ras-related protein R-Ras2 [K07830]
rras (118384254): ras-related protein R-Ras [K07830]
118366973: ras-related protein M-Ras-like [K07831]
118370204: ras-related protein M-Ras isoform X1 [K07831]
mrasa (118386376): ras-related protein M-Ras [K07831]
118365010: ras-related protein ORAB-1-like [K07874]
118368647: ras-related protein Rab-1B [K07874]
118369625: ras-related protein ORAB-1 [K07874]
118384977: ras-related protein Rab-1A-like [K07874]
118385224: ras-related protein Rab-1A-like [K07874]
118389163: ras-related protein ORAB-1-like isoform X1 [K07874]
118390513: ras-related protein Rab-1B [K07874]
rab1ba (118391884): zRAB1B, member RAS oncogene family a [K07874]
118397204: ras-related protein Rab-1A-like isoform X1 [K07874]
118400897: ras-related protein ORAB-1-like [K07874]
118358322: ras-related protein Rab-7a-like isoform X1 [K07897; EC 3.6.5.2]
118374926: ras-related protein rab7-like [K07897; EC 3.6.5.2]
zgc:100918 (118385443): ras-related protein rab7-like [K07897; EC 3.6.5.2]
118388412: ras-related protein rab7 [K07897; EC 3.6.5.2]
118388589: ras-related protein rab7-like [K07897; EC 3.6.5.2]
rab7a (118400150): ras-related protein Rab-7a [K07897; EC 3.6.5.2]
118400317: ras-related protein rab7-like [K07897; EC 3.6.5.2]
118375117: ras-related protein Rab-8A-like [K07901]
118388881: ras-related protein Rab-8A isoform X1 [K07901]
118401751: ras-related protein Rab-8A-like [K07901]
118363480: ras-related protein Rab-33B-like [K07920]
118377871: ras-related protein Rab-33B-like [K07920]
127919008: ras-related protein Rab-33B-like [K07920]
118377722: ras-related protein Rab-39B-like [K07925]
118384972: ras-related protein Rab-39B-like [K07925]
118390525: ras-related protein Rab-39B [K07925]
118392224: ras-related protein Rab-39B-like [K07925]
118397730: ras-related protein Rab-39B-like [K07925]
118399483: ras-related protein Rab-39B-like [K07925]
mlst8 (118402954): target of rapamycin complex subunit LST8 [K08266]
118362580: hypoxia-inducible factor 1-alpha isoform X1 [K08268]
hif1aa (118368229): hypoxia inducible factor 1 subunit alpha a isoform X1 [K08268]
118373712: endothelial PAS domain-containing protein 1-like [K08268]
118384252: hypoxia-inducible factor 1-alpha-like isoform X1 [K08268]
118397298: hypoxia-inducible factor 1-alpha-like [K08268]
118395899: serine/threonine-protein kinase ULK2-like isoform X1 [K08269; EC 2.7.11.1]
118397537: serine/threonine-protein kinase ULK2-like isoform X1 [K08269; EC 2.7.11.1]
118358039: autophagy-related protein 13 [K08331]
atg13 (118393688): autophagy-related protein 13 [K08331]
pik3r4 (118376154): phosphoinositide 3-kinase regulatory subunit 4 isoform X1 [K08333; EC 2.7.11.1]
becn1 (118364781): beclin [K08334]
118374050: ubiquitin-like protein ATG12 isoform X1 [K08336]
127915256: ubiquitin-like protein ATG12 [K08336]
atg7 (118378995): ubiquitin-like modifier-activating enzyme ATG7 [K08337]
118364467: autophagy protein 5-like [K08339]
118367522: autophagy protein 5-like [K08339]
127927362: gamma-aminobutyric acid receptor-associated protein-like 2 [K08341]
118400704: cysteine protease ATG4B-like isoform X1 [K08342; EC 3.4.22.-]
118386832: syntaxin-7-like [K08488]
118398721: syntaxin-7-like [K08488]
snap29 (118376101): synaptosomal-associated protein 29 [K08509]
118358490: vesicle-associated membrane protein 8-like [K08512]
118387406: synaptobrevin homolog YKT6-like isoform X1 [K08516]
118364512: death-associated protein kinase 2-like [K08803; EC 2.7.11.1]
118367560: death-associated protein kinase 2-like [K08803; EC 2.7.11.1]
dapk2b (118380503): death-associated protein kinase 2 [K08803; EC 2.7.11.1]
dapk2a (118381801): death-associated protein kinase 2a isoform X1 [K08803; EC 2.7.11.1]
118394956: death-associated protein kinase 3-like isoform X2 [K08803; EC 2.7.11.1]
118398071: death-associated protein kinase 2-like [K08803; EC 2.7.11.1]
118399437: death-associated protein kinase 2-like [K08803; EC 2.7.11.1]
dapk3 (118401759): death-associated protein kinase 3 [K08803; EC 2.7.11.1]
118372148: serine/threonine-protein kinase/endoribonuclease IRE1-like isoform X1 [K08852; EC 2.7.11.1, 3.1.26.-]
118372151: serine/threonine-protein kinase/endoribonuclease IRE1-like isoform X1 [K08852; EC 2.7.11.1, 3.1.26.-]
127919249: serine/threonine-protein kinase/endoribonuclease IRE1-like [K08852; EC 2.7.11.1, 3.1.26.-]
127928241: LOW QUALITY PROTEIN: serine/threonine-protein kinase/endoribonuclease IRE1-like [K08852; EC 2.7.11.1, 3.1.26.-]
eif2ak3 (118383462): eukaryotic translation initiation factor 2-alpha kinase 3 [K08860; EC 2.7.11.1]
118364714: microtubule-associated proteins 1A/1B light chain 3C-like [K10435]
map1lc3a (118370042): microtubule-associated proteins 1A/1B light chain 3A [K10435]
map1lc3cl (118384001): microtubule-associated proteins 1A/1B light chain 3C [K10435]
118389575: microtubule-associated proteins 1A/1B light chain 3C-like [K10435]
map1lc3b (118396598): microtubule-associated proteins 1A/1B light chain 3B isoform X1 [K10435]
118401365: microtubule-associated proteins 1A/1B light chain 3B isoform X1 [K10435]
118361340: baculoviral IAP repeat-containing protein 6-like isoform X1 [K10586; EC 2.3.2.23]
birc6 (118369665): baculoviral IAP repeat-containing protein 6 isoform X1 [K10586; EC 2.3.2.23]
118366035: high mobility group-T protein-like [K10802]
118384892: high mobility group-T protein isoform X1 [K10802]
118397038: high mobility group protein B1-like [K10802]
127933021: high mobility group-T protein-like [K10802]
sh3glb1a (118372589): endophilin-B1a [K11248]
127920688: endophilin-B2-like [K11248]
tank (118367113): TRAF family member-associated NF-kappa-B activator isoform X1 [K12650]
118385999: LOW QUALITY PROTEIN: TRAF family member-associated NF-kappa-B activator-like [K12650]
sqstm1 (118363578): sequestosome-1 isoform X1 [K14381]
118379271: sequestosome-1-like isoform X1 [K14381]
irs1 (118366019): insulin receptor substrate 1-B isoform X1 [K16172]
118368784: insulin receptor substrate 1-B [K16172]
si:ch211-284e13.4 (118390137): insulin receptor substrate 1-B isoform X1 [K16172]
118391224: insulin receptor substrate 1-B-like [K16172]
118391996: LOW QUALITY PROTEIN: insulin receptor substrate 1-B-like [K16172]
118384726: uncharacterized protein LOC118384726 [K16184]
rraga (118391304): Ras-related GTP-binding protein A/B [K16185]
118362783: ras-related GTP-binding protein D [K16186]
eif2ak4 (118362446): eIF-2-alpha kinase GCN2 [K16196; EC 2.7.11.1]
118369093: LOW QUALITY PROTEIN: eIF-2-alpha kinase GCN2-like [K16196; EC 2.7.11.1]
rb1cc1 (118394801): RB1-inducible coiled-coil protein 1 isoform X1 [K17589]
118401969: RB1-inducible coiled-coil protein 1-like isoform X1 [K17589]
118362471: zinc finger FYVE domain-containing protein 1 [K17603]
zfyve1 (118380527): zinc finger FYVE domain-containing protein 1 [K17603]
118384503: zinc finger FYVE domain-containing protein 1-like isoform X1 [K17603]
118397274: zinc finger FYVE domain-containing protein 1-like [K17603]
118373913: immunoglobulin-binding protein 1-like [K17606]
118391336: immunoglobulin-binding protein 1 isoform X1 [K17606]
atg10 (118385439): ubiquitin-like-conjugating enzyme ATG10 [K17888]
atg14 (118362757): beclin 1-associated autophagy-related key regulator [K17889]
118368091: beclin 1-associated autophagy-related key regulator [K17889]
atg16l1 (118397027): autophagy-related protein 16-1 [K17890]
118371001: WD repeat domain phosphoinositide-interacting protein 1-like [K17908]
118365960: protein kinase C theta type-like [K18052; EC 2.7.11.13]
118392573: protein kinase C theta type-like [K18052; EC 2.7.11.13]
mtmr3 (118358224): myotubularin-related protein 3 isoform X2 [K18082; EC 3.1.3.48, 3.1.3.64, 3.1.3.95]
118382693: myotubularin-related protein 4-like isoform X1 [K18082; EC 3.1.3.48, 3.1.3.64, 3.1.3.95]
118391766: myotubularin-related protein 4 isoform X1 [K18082; EC 3.1.3.48, 3.1.3.64, 3.1.3.95]
118393083: myotubularin-related protein 3-like isoform X1 [K18082; EC 3.1.3.48, 3.1.3.64, 3.1.3.95]
mtmr14 (118388968): myotubularin-related protein 14 isoform X1 [K18086; EC 3.1.3.64, 3.1.3.95]
118399711: myotubularin-related protein 14-like isoform X1 [K18086; EC 3.1.3.64, 3.1.3.95]
118390096: autophagy-related protein 101-like [K19730]
118366279: optineurin [K19946]
optn (118392398): optineurin [K19946]
vps11 (118390985): vacuolar protein sorting-associated protein 11 [K20179]
vps16 (118376905): vacuolar protein sorting-associated protein 16 [K20180]
118378544: vacuolar protein sorting-associated protein 18 [K20181]
vps18 (118381266): vacuolar protein sorting-associated protein 18 [K20181]
118358348: vacuolar protein sorting-associated protein 33A isoform X1 [K20182]
118361489: vacuolar protein sorting-associated protein 41 [K20184]
vps41 (118373451): vacuolar protein sorting-associated protein 41 [K20184]
si:dkeyp-97e7.9 (118400106): DEP domain-containing mTOR-interacting protein [K20402]
127918497: DEP domain-containing mTOR-interacting protein [K20402]
127918498: DEP domain-containing mTOR-interacting protein [K20402]
127920690: DEP domain-containing mTOR-interacting protein [K20402]
118381128: autophagy-related protein 16-2 [K20868]
supt20h (118379236): transcription factor SPT20 homolog [K21245]
118381777: nuclear receptor-binding factor 2 [K21246]
118358436: tumor protein p53-inducible nuclear protein 2 [K21247]
tp53inp2b (118371136): tumor protein p53-inducible nuclear protein 2 [K21247]
si:ch211-260e23.9 (118393738): tumor protein p53-inducible nuclear protein 2 [K21247]
ulk1a (118358266): serine/threonine-protein kinase ULK1a isoform X1 [K21357; EC 2.7.11.1]
118385507: serine/threonine-protein kinase ULK1-like isoform X1 [K21357; EC 2.7.11.1]
118387480: serine/threonine-protein kinase ULK1-like isoform X5 [K21357; EC 2.7.11.1]
wdfy3 (118381997): WD repeat and FYVE domain-containing protein 3 [K22262]
118357400: WD repeat domain phosphoinositide-interacting protein 3 isoform X1 [K22991]
118357607: pleckstrin homology domain-containing family M member 1-like [K23282]
c9orf72 (118368195): guanine nucleotide exchange protein C9orf72 [K23609]
wdr41 (118371641): WD repeat-containing protein 41 [K23610]
127919015: guanine nucleotide exchange protein SMCR8 [K23611]
smcr8a (127923705): guanine nucleotide exchange protein SMCR8 [K23611]
smcr8b (127928281): guanine nucleotide exchange protein SMCR8 [K23611]
epg5 (118393302): ectopic P granules protein 5 [K23883]
